# Phenylalanine, tyrosine and tryptophan biosynthesis - Mycobacterium kokjensenii
KEGG pathway mkk00400
Organism: Mycobacterium kokjensenii (Prokaryotes > Bacteria > Actinomycetota > Mycolicibacter)
Derived from the reference map by orthology, which does not show that the pathway is active here.
Only part of this genome's gene assignments is listed here.
Class: Metabolism > Amino acid metabolism

## Shikimate pathway, phosphoenolpyruvate + erythrose-4P => chorismate (module M00022, partly present)
(1) Phosphoenolpyruvate + D-Erythrose 4-phosphate => 2-Dehydro-3-deoxy-D-arabino-heptonate 7-phosphate. Phosphoenolpyruvate + D-Erythrose 4-phosphate + H2O <=> 2-Dehydro-3-deoxy-D-arabino-heptonate 7-phosphate + Orthophosphate (R01826, EC 2.5.1.54). Catalysed by 3-deoxy-7-phosphoheptulonate synthase: MU0083_001561.
(2) 2-Dehydro-3-deoxy-D-arabino-heptonate 7-phosphate => 3-Dehydroquinate. 2-Dehydro-3-deoxy-D-arabino-heptonate 7-phosphate <=> 3-Dehydroquinate + Orthophosphate (R03083, EC 4.2.3.4). Catalysed by 3-dehydroquinate synthase: aroB (MU0083_002179).
(3) 3-Dehydroquinate <=> 3-Dehydroshikimate. 3-Dehydroquinate <=> 3-Dehydroshikimate + H2O (R03084, EC 4.2.1.10). Catalysed by 3-dehydroquinate dehydratase II: aroQ (MU0083_002178).
(4) 3-Dehydroshikimate <=> Shikimate. Reaction R02413.
(5) Shikimate => Shikimate 3-phosphate. Reaction R02412.
(6) Shikimate 3-phosphate <=> 5-O-(1-Carboxyvinyl)-3-phosphoshikimate. Phosphoenolpyruvate + Shikimate 3-phosphate <=> Orthophosphate + 5-O-(1-Carboxyvinyl)-3-phosphoshikimate (R03460, EC 2.5.1.19). Catalysed by 3-phosphoshikimate 1-carboxyvinyltransferase: aroA (MU0083_002748).
(7) 5-O-(1-Carboxyvinyl)-3-phosphoshikimate => Chorismate. 5-O-(1-Carboxyvinyl)-3-phosphoshikimate <=> Chorismate + Orthophosphate (R01714, EC 4.2.3.5). Catalysed by chorismate synthase: aroC (MU0083_002181).

## Further reactions
- 1-(2-Carboxyphenylamino)-1-deoxy-D-ribulose 5-phosphate <=> Indoleglycerol phosphate. 1-(2-Carboxyphenylamino)-1-deoxy-D-ribulose 5-phosphate <=> Indoleglycerol phosphate + CO2 + H2O (R03508, EC 4.1.1.48). Catalysed by indole-3-glycerol phosphate synthase: trpC (MU0083_001988).
- Indoleglycerol phosphate <=> L-Tryptophan. L-Serine + Indoleglycerol phosphate <=> L-Tryptophan + D-Glyceraldehyde 3-phosphate + H2O (R02722, EC 4.2.1.20). Catalysed by tryptophan synthase alpha chain: trpA (MU0083_001986).
- Prephenate => Phenylpyruvate. Prephenate <=> Phenylpyruvate + H2O + CO2 (R01373, EC 4.2.1.51). Catalysed by prephenate dehydratase: pheA (MU0083_003795).
- L-Arogenate => L-Phenylalanine. L-Arogenate <=> L-Phenylalanine + H2O + CO2 (R00691, EC 4.2.1.51). Catalysed by prephenate dehydratase: pheA.
- Indoleglycerol phosphate <=> Indole. Indoleglycerol phosphate <=> Indole + D-Glyceraldehyde 3-phosphate (R02340, EC 4.2.1.20). Catalysed by tryptophan synthase alpha chain: trpA.
- Indole => L-Tryptophan. L-Serine + Indole <=> L-Tryptophan + H2O (R00674, EC 4.2.1.20). Catalysed by tryptophan synthase alpha chain: trpA.
